Pathway: Base excision repair - Myroides profundi
KEGG pathway mpw03410
Organism: Myroides profundi (Prokaryotes > Bacteria > Bacteroidota > Myroides)
Genes are placed on KEGG's reference pathway by orthology. The organism may not use every step.
Class: Genetic Information Processing > Replication and repair

Base excision repair (BER) is the predominant DNA damage repair pathway for the processing of small base lesions, derived from oxidation and alkylation damages. BER is normally defined as DNA repair initiated by lesion-specific DNA glycosylases and completed by either of the two sub-pathways: short-patch BER where only one nucleotide is replaced and long-patch BER where 2-13 nucleotides are replaced. Each sub-pathway of BER relies on the formation of protein complexes that assemble at the site of the DNA lesion and facilitate repair in a coordinated fashion. This process of complex formation appears to provide an increase in specificity and efficiency to the BER pathway, thereby facilitating the maintenance of genome integrity by preventing the accumulation of highly toxic repair intermediates.

## Genes
  MPR_1620: endonuclease III [K10773; EC 3.2.2.-, 4.2.99.18]
  MPR_1776: uracil-DNA glycosylase [K03648; EC 3.2.2.27]
  MPR_0493: A/G-specific adenine glycosylase [K03575; EC 3.2.2.31]
  MPR_1809: 3-methyladenine DNA glycosylase Tag [K01246; EC 3.2.2.20]
  MPR_3593: exodeoxyribonuclease III [K01142; EC 3.1.11.2]
  MPR_3366: DNA polymerase I [K02335; EC 2.7.7.7]
  MPR_0266: single-stranded-DNA-specific exonuclease [K07462; EC 3.1.-.-]
  MPR_2947: DNA ligase (NAD+) [K01972; EC 6.5.1.2]
